Pathway: Arginine and proline metabolism - Pectobacterium odoriferum
KEGG pathway pcv00330
Organism: Pectobacterium odoriferum (Prokaryotes > Bacteria > Enterobacteria > Pectobacterium)
Projected from a reference pathway through KEGG orthologs, so not all of it need apply to this organism.
Class: Metabolism > Amino acid metabolism

## Proline biosynthesis, glutamate => proline (module M00015, complete in this genome)
Step 1: L-Glutamate => L-Glutamyl 5-phosphate. ATP + L-Glutamate <=> ADP + L-Glutamyl 5-phosphate (R00239, EC 2.7.2.11). Catalysed by glutamate 5-kinase: BCS7_16505.
Step 2: L-Glutamyl 5-phosphate => L-Glutamate 5-semialdehyde. L-Glutamate 5-semialdehyde + Orthophosphate + NADP+ <=> L-Glutamyl 5-phosphate + NADPH + H+ (R03313, EC 1.2.1.41). Catalysed by glutamate-5-semialdehyde dehydrogenase: BCS7_16500.
Step 3: L-Glutamate 5-semialdehyde <=> (S)-1-Pyrroline-5-carboxylate. L-Glutamate 5-semialdehyde <=> (S)-1-Pyrroline-5-carboxylate + H2O (R03314). Non-enzymatic.
Step 4: (S)-1-Pyrroline-5-carboxylate <=> L-Proline. L-Proline + NADP+ <=> (S)-1-Pyrroline-5-carboxylate + NADPH + H+ (R01251, EC 1.5.1.2). Catalysed by pyrroline-5-carboxylate reductase: BCS7_17385.

## Polyamine biosynthesis, arginine => agmatine => putrescine => spermidine (module M00133, partly present)
Step 1: L-Arginine => Agmatine. L-Arginine <=> Agmatine + CO2 (R00566, EC 4.1.1.19). Catalysed by arginine decarboxylase: BCS7_18490.
Step 2: Agmatine => Putrescine. Reaction R01157. No gene is listed for this step.
Step 3: New starting compound: S-Adenosyl-L-methionine => S-Adenosylmethioninamine. S-Adenosyl-L-methionine + H+ <=> S-Adenosylmethioninamine + CO2 (R00178, EC 4.1.1.50). Catalysed by S-adenosylmethionine decarboxylase: BCS7_15870.
Step 4: S-Adenosylmethioninamine + Putrescine => Spermidine. S-Adenosylmethioninamine + Putrescine <=> 5'-Methylthioadenosine + Spermidine (R01920, EC 2.5.1.16). Catalysed by spermidine synthase: BCS7_15865.

## Further reactions
  (S)-1-Pyrroline-5-carboxylate <=> L-Proline. L-Proline + NAD+ <=> (S)-1-Pyrroline-5-carboxylate + NADH + H+ (R01248, EC 1.5.1.2). Catalysed by pyrroline-5-carboxylate reductase: BCS7_17385.
  L-Ornithine => Putrescine. L-Ornithine <=> Putrescine + CO2 (R00670, EC 4.1.1.17). Catalysed by ornithine decarboxylase: BCS7_04690.
  Agmatine => N-Carbamoylputrescine. Agmatine + H2O <=> N-Carbamoylputrescine + Ammonia (R01416, EC 3.5.3.12). Catalysed by agmatine deiminase: BCS7_20420.
  N-Carbamoylputrescine => Putrescine. N-Carbamoylputrescine + H2O <=> Putrescine + CO2 + Ammonia (R01152, EC 3.5.1.53). Catalysed by N-carbamoylputrescine amidase: BCS7_20425.
  4-Aminobutyraldehyde => 4-Aminobutanoate. 4-Aminobutyraldehyde + NAD+ + H2O <=> 4-Aminobutanoate + NADH + H+ (R02549, EC 1.2.1.19). Catalysed by aminobutyraldehyde dehydrogenase: BCS7_07120.
  Putrescine => N-Acetylputrescine. Acetyl-CoA + Putrescine <=> CoA + N-Acetylputrescine (R01154, EC 2.3.1.57). Catalysed by diamine N-acetyltransferase: BCS7_05830.
  Putrescine => 4-Aminobutyraldehyde. Putrescine + 2-Oxoglutarate <=> 4-Aminobutyraldehyde + L-Glutamate (R01155, EC 2.6.1.82). Catalysed by putrescine aminotransferase: BCS7_07125.
  L-1-Pyrroline-3-hydroxy-5-carboxylate => Hydroxyproline. Hydroxyproline + NAD+ <=> L-1-Pyrroline-3-hydroxy-5-carboxylate + NADH + H+ (R03291, EC 1.5.1.2). Catalysed by pyrroline-5-carboxylate reductase: BCS7_17385.
  L-1-Pyrroline-3-hydroxy-5-carboxylate => Hydroxyproline. Hydroxyproline + NADP+ <=> L-1-Pyrroline-3-hydroxy-5-carboxylate + NADPH + H+ (R03293, EC 1.5.1.2). Catalysed by pyrroline-5-carboxylate reductase: BCS7_17385.
  L-erythro-4-Hydroxyglutamate => (4R)-4-Hydroxy-2-oxoglutarate. L-erythro-4-Hydroxyglutamate + 2-Oxoglutarate <=> (4R)-4-Hydroxy-2-oxoglutarate + L-Glutamate (R05052, EC 2.6.1.1). Catalysed by aspartate aminotransferase: BCS7_04660; aspartate aminotransferase: BCS7_08925.
  L-erythro-4-Hydroxyglutamate => (4R)-4-Hydroxy-2-oxoglutarate. D-Aspartate + (4R)-4-Hydroxy-2-oxoglutarate <=> Oxaloacetate + L-erythro-4-Hydroxyglutamate (R05053, EC 2.6.1.21). Catalysed by D-alanine transaminase: BCS7_14775.

## Modules complete in this genome
  Proline biosynthesis, glutamate => proline (M00015)
